MapMan bin: Coenzyme metabolism > iron-sulfur cluster assembly machinery > plastidial SUF system > assembly phase > SUF-BCD scaffold complex
Species: Capsicum annuum
Database: MapMan bin assignment (PLAZA 5.0)
Identifier: 7.11.1.1.1
Parent bin: Coenzyme metabolism > iron-sulfur cluster assembly machinery > plastidial SUF system > assembly phase
Child terms with annotated genes: Coenzyme metabolism > iron-sulfur cluster assembly machinery > plastidial SUF system > assembly phase > SUF-BCD scaffold complex > component SUF-B (1); Coenzyme metabolism > iron-sulfur cluster assembly machinery > plastidial SUF system > assembly phase > SUF-BCD scaffold complex > component SUF-C (1); Coenzyme metabolism > iron-sulfur cluster assembly machinery > plastidial SUF system > assembly phase > SUF-BCD scaffold complex > component SUF-D (1)

Coenzyme metabolism > iron-sulfur cluster assembly machinery > plastidial SUF system > assembly phase > SUF-BCD scaffold complex > component SUF-B (1):
- CAN.G569.15

Coenzyme metabolism > iron-sulfur cluster assembly machinery > plastidial SUF system > assembly phase > SUF-BCD scaffold complex > component SUF-C (1):
CAN.G174.7

Coenzyme metabolism > iron-sulfur cluster assembly machinery > plastidial SUF system > assembly phase > SUF-BCD scaffold complex > component SUF-D (1):
- CAN.G845.35
